L-arginine biosynthesis in Stenotrophomonas maltophilia K279a

Class: Amino-acid biosynthesis. Proteins placed by automatic annotation (unreviewed entries).

Sub-pathway: N(2)-acetyl-L-ornithine from L-glutamate
Step 2 of 4: acetylglutamate kinase (EC 2.7.2.8). Genes: Smlt3299 (B2FMD9)
  N-acetyl-L-glutamate + ATP = N-acetyl-L-glutamyl 5-phosphate + ADP [RHEA:14629]
Step 4 of 4: acetylornithine transaminase (EC 2.6.1.11). Genes: astC (Smlt3876, B2FT38)
  N(2)-acetyl-L-ornithine + 2-oxoglutarate = N-acetyl-L-glutamate 5-semialdehyde + L-glutamate [RHEA:18049]

Sub-pathway: carbamoyl phosphate from bicarbonate
Step 1 of 1: carbamoyl-phosphate synthase (glutamine-hydrolyzing) (EC 6.3.5.5). Genes: carA (Smlt2218, B2FQ71)
  hydrogencarbonate + L-glutamine + 2 ATP + H2O = carbamoyl phosphate + L-glutamate + 2 ADP + phosphate + 2 H(+) [RHEA:18633]
  L-glutamine + H2O = L-glutamate + NH4(+) [RHEA:15889]
Step 1 of 1: carbamoyl-phosphate synthase (glutamine-hydrolyzing) (EC 6.3.5.5); carbamoyl-phosphate synthase (ammonia) (EC 6.3.4.16). Genes: carB (Smlt2219, B2FQ72)
  hydrogencarbonate + L-glutamine + 2 ATP + H2O = carbamoyl phosphate + L-glutamate + 2 ADP + phosphate + 2 H(+) [RHEA:18633]
  hydrogencarbonate + NH4(+) + 2 ATP = carbamoyl phosphate + 2 ADP + phosphate + 2 H(+) [RHEA:18029]

Sub-pathway: L-arginine from L-ornithine and carbamoyl phosphate
Step 2 of 3: argininosuccinate synthase (EC 6.3.4.5). Genes: argG (Smlt3301, B2FME1)
  L-citrulline + L-aspartate + ATP = 2-(N(omega)-L-arginino)succinate + AMP + diphosphate + H(+) [RHEA:10932]

Not placed at a step:
Member: N-acetylornithine carbamoyltransferase (EC 2.1.3.9). Genes: argF' (Smlt3302, B2FME2)
  N(2)-acetyl-L-ornithine + carbamoyl phosphate = N(2)-acetyl-L-citrulline + phosphate + H(+) [RHEA:18609]
Member. Genes: argE' (Smlt3300, B2FME0)
  N(2)-acetyl-L-citrulline + H2O = L-citrulline + acetate [RHEA:61092]
